Organism: Glycine max
Source: MapMan bin assignment (PLAZA 5.0)

Methylated binding component SUVH1/3 (5):
- LOC100786650 (histone-lysine N-methyltransferase, H3 lysine-9 specific SUVH1)
- LOC100800651 (histone-lysine N-methyltransferase, H3 lysine-9 specific SUVH1)
- LOC100805932 (histone-lysine N-methyltransferase, H3 lysine-9 specific SUVH1)
- LOC100812173 (histone-lysine N-methyltransferase, H3 lysine-9 specific SUVH1)
- LOC100817062 (histone-lysine N-methyltransferase, H3 lysine-9 specific SUVH1)

Chaperone component DNAJ1/2 (9):
- LOC100783370 (J protein JJJ2)
- LOC100816918 (uncharacterized LOC100816918)
- LOC100818960 (uncharacterized LOC100818960)
- LOC100811866 (uncharacterized LOC100811866)
- LOC100802055 (dnaJ homolog subfamily B member 14)
- LOC102664100 (uncharacterized LOC102664100)
- HSP40.1 (DnaJ domain-containing protein HSP40.1)
- LOC102659715 (uncharacterized LOC102659715)
- LOC100788733 (uncharacterized LOC100788733)

MapMan bin: Chromatin organisation > DNA methylation > RNA-directed DNA methylation (RdDM) pathway > downstream SUVH-DNAJ methylation reader complex
Identifier: 12.5.1.16
Parent bin: Chromatin organisation > DNA methylation > RNA-directed DNA methylation (RdDM) pathway
Child terms with annotated genes: Chromatin organisation > DNA methylation > RNA-directed DNA methylation (RdDM) pathway > downstream SUVH-DNAJ methylation reader complex > methylated DNA binding component SUVH1/3 (5); Chromatin organisation > DNA methylation > RNA-directed DNA methylation (RdDM) pathway > downstream SUVH-DNAJ methylation reader complex > chaperone component DNAJ1/2 (9)
